Organism: Aspergillus ellipticus CBS 707.79. Proteins placed by automatic annotation (unreviewed entries).

Other members. Genes: BO71DRAFT_398200 (A0A319DCS9)

Pathway: L-lysine degradation via saccharopine pathway (amino-acid degradation) in Aspergillus ellipticus CBS 707.79.
